2584944.3 (emmamglass/ProbioticsAndWomensHealth): Glycerolipid metabolism
Organism: Sutterella faecalis
5 reactions and 9 genes.
The model file names no subsystems; reactions are grouped by the subsystem or pathway that their identifiers have in BiGG, VMH, KEGG or MetaCyc, so a group may be only a fragment of its pathway.
The model names genes by KEGG entries, such as sutk:FG381_05000. These are probably homologs, not this organism's own genes.

- Glycerol + NAD ⇌ Glycerone + NADH + H+ in the cytosol. Glycerol:Nad+ 2-Oxidoreductase (EC 1.1.1.6), encoded by sutk:FG381_05000.
- D-Glyceraldehyde + H2O + NAD → NADH + 2 H+ + Glycerate in the cytosol. D-Glyceraldehyde:Nad+ Oxidoreductase (EC 1.2.1.3), encoded by sld:T261_0279 or sutk:FG381_02705 or sutk:FG381_04580.
- Diglucosyl-diacylglycerol + Phosphatidylglycerol ⇌ Glycerophosphoglycoglycerolipid + 1,2-Diacyl-sn-glycerol in the cytosol. Phosphatidylglycerol:Membrane-Derived-Oligosaccharide-D-Glucose Glycerophosphotransferase (EC 2.7.8.20), encoded by saca:FFV09_21310.
- 1,2-Diacyl-sn-glycerol + ATP ⇌ ADP + H+ + 1,2-diacyl-sn-glycerol 3-phosphate in the cytosol. ATP:1,2-diacylglycerol 3-phosphotransferase (EC 2.7.1.107), encoded by rbs:RHODOSMS8_01807 or apr:Apre_0330 or sutk:FG381_06515.
- ATP + Glycerol ⇌ ADP + H+ + Glycerol-3-phosphate in the cytosol. ATP:glycerol 3-phosphotransferase (EC 2.7.1.30), encoded by sutk:FG381_08850.

Genes: sutk:FG381_05000, sld:T261_0279, sutk:FG381_02705, sutk:FG381_04580, rbs:RHODOSMS8_01807, apr:Apre_0330, sutk:FG381_06515, saca:FFV09_21310, sutk:FG381_08850